Cellular respiration > oxidative phosphorylation > NADH dehydrogenase complex > module N (electron input) > component NQO1
Hordeum vulgare, MapMan bin assignment (PLAZA 5.0)

Identifier: 2.4.1.1.1
Parent bin: Cellular respiration > oxidative phosphorylation > NADH dehydrogenase complex > module N (electron input)

Genes assigned to this bin (1):
- Horvu_MOREX_2H01G331100
